Purine salvage in Guyparkeria halophila sp2

Genome GCF_009734265.1 (Gammaproteobacteria); 3 of 5 orthologous groups present.

- XapA, Purine nucleoside phosphorylase (COG0005; EC 2.4.2.1): GM160_RS08885 (WP_136866269.1, 256 aa)
- HptA, Hypoxanthine-guanine phosphoribosyltransferase (COG0634; EC 2.4.2.8): GM160_RS08890 (WP_156574656.1, 191 aa)
- Hpt1, Hypoxanthine phosphoribosyltransferase (COG2236; EC  2.4.2.8;EC 2.4.2.22): GM160_RS04640 (WP_156573557.1, 208 aa)
Not found in this genome: DeoD (COG0813), Apt (COG0503)
